MTDH: predicted functional interactions
Reactome functional interaction network. Organism: Homo sapiens.

MTDH has a predicted functional interaction (classifier score) with DDX21 (0.88), PHB1 (0.88), STIM1 (0.88).